# Vitamin B6 metabolism - Streptococcus pseudoporcinus
KEGG pathway spsu00750
Organism: Streptococcus pseudoporcinus (Prokaryotes > Bacteria > Bacilli > Streptococcus)
Derived from the reference map by orthology, which does not show that the pathway is active here.
Class: Metabolism > Metabolism of cofactors and vitamins

[Reactions]
- 2-Oxo-3-hydroxy-4-phosphobutanoate <=> O-Phospho-4-hydroxy-L-threonine. O-Phospho-4-hydroxy-L-threonine + 2-Oxoglutarate <=> 2-Oxo-3-hydroxy-4-phosphobutanoate + L-Glutamate (R05085, EC 2.6.1.52). Catalysed by phosphoserine aminotransferase: serC (NCTC13786_01751).
- O-Phospho-4-hydroxy-L-threonine => 4-Hydroxy-L-threonine. O-Phospho-4-hydroxy-L-threonine + H2O <=> 4-Hydroxy-L-threonine + Orthophosphate (R05086, EC 4.2.3.1). Catalysed by threonine synthase: thrC (NCTC13786_01138).
- Pyridoxal => Pyridoxal phosphate. ATP + Pyridoxal <=> ADP + Pyridoxal phosphate (R00174, EC 2.7.1.35). Catalysed by pyridoxine kinase: pdxK1 (NCTC13786_00851).
- Pyridoxine => Pyridoxine phosphate. ATP + Pyridoxine <=> ADP + Pyridoxine phosphate (R01909, EC 2.7.1.35). Catalysed by pyridoxine kinase: pdxK1.
- Pyridoxamine => Pyridoxamine phosphate. ATP + Pyridoxamine <=> ADP + Pyridoxamine phosphate (R02493, EC 2.7.1.35). Catalysed by pyridoxine kinase: pdxK1.
